XMP biosynthesis via de novo pathway in Tistrella mobilis KA081020-065

Class: Purine metabolism. Proteins placed by automatic annotation (unreviewed entries).

Sub-pathway: XMP from IMP
Step 1 of 1: IMP dehydrogenase (EC 1.1.1.205). Genes: guaB (TMO_1438, I3TKI9)
  IMP + NAD(+) + H2O = XMP + NADH + H(+) [RHEA:11708]
